A KEGG organism pathway
Organism: Equus caballus (horse) (Eukaryotes > Animals > Mammals > Perissodactyla)
The steps and any description are KEGG's general ones. This genome's genes are matched to them by orthology.

## Reactions
  Phenylacetyl-CoA => Phenylacetylglycine. Phenylacetyl-CoA + Glycine <=> Phenylacetylglycine + CoA (R05841, EC 2.3.1.192). Catalysed by glycine N-phenylacetyltransferase: 100068389.
  Phenylpyruvate <=> L-Phenylalanine. L-Phenylalanine + 2-Oxoglutarate <=> Phenylpyruvate + L-Glutamate (R00694, EC 2.6.1.1, 2.6.1.5). Catalysed by tyrosine aminotransferase: TAT (100068116); aspartate aminotransferase, cytoplasmic: GOT1 (100060793), GOT1L1 (100059580); aspartate aminotransferase, mitochondrial: GOT2 (100052607).
  Phenylpyruvate => 2-Hydroxyphenylacetate. Phenylpyruvate + Oxygen <=> 2-Hydroxyphenylacetate + CO2 (R01372, EC 1.13.11.27). Catalysed by 4-hydroxyphenylpyruvate dioxygenase: HPD (100059853).
  Phenylacetaldehyde <=> Phenylacetic acid. Phenylacetaldehyde + NAD+ + H2O <=> Phenylacetic acid + NADH + H+ (R02536, EC 1.2.1.5). Catalysed by aldehyde dehydrogenase (NAD(P)+): ALDH3B1 (100053339), ALDH3A1 (100073157), 100053296.
  Phenylacetaldehyde <=> Phenylacetic acid. Phenylacetaldehyde + NADP+ + H2O <=> Phenylacetic acid + NADPH + H+ (R02537, EC 1.2.1.5). Catalysed by aldehyde dehydrogenase (NAD(P)+): ALDH3B1, ALDH3A1, 100053296.
  Phenylpyruvate <=> 2-Hydroxy-3-phenylpropenoate (R01378, EC 5.3.2.1). Catalysed by phenylpyruvate tautomerase: MIF (100053618).
  L-Phenylalanine => Phenylpyruvate. L-Phenylalanine + H2O + Oxygen <=> Phenylpyruvate + Ammonia + Hydrogen peroxide (R00689, EC 1.4.3.2). Catalysed by L-amino-acid oxidase: IL4I1 (100147304), 100147151, 100055246.
  L-Phenylalanine => Phenethylamine. L-Phenylalanine <=> Phenethylamine + CO2 (R00699, EC 4.1.1.28). Catalysed by aromatic-L-amino-acid/L-tryptophan decarboxylase: DDC (100052557).
  Phenethylamine <=> Phenylacetaldehyde. Phenethylamine + Oxygen + H2O <=> Phenylacetaldehyde + Ammonia + Hydrogen peroxide (R02613, EC 1.4.3.21, 1.4.3.4). Catalysed by monoamine oxidase: MAOA (100033867), MAOB (100033868); primary-amine oxidase: LOC100065718 (100065718), AOC3 (100065767), AOC2 (100630218).
  L-Phenylalanine => L-Tyrosine. Tetrahydrobiopterin + L-Phenylalanine + Oxygen <=> Dihydrobiopterin + L-Tyrosine + H2O (R01795, EC 1.14.16.1). Catalysed by phenylalanine-4-hydroxylase: PAH (100053361).

## Compounds on the reference map, across all species
Pyruvate; Acetyl-CoA; Succinate; L-Phenylalanine; L-Tyrosine; Acetaldehyde; Succinyl-CoA; Fumarate; Phenylpyruvate; trans-Cinnamate; Benzoyl-CoA; Phenylacetyl-CoA; 2-Hydroxy-2,4-pentadienoate; Phenylacetaldehyde; 4-Hydroxyphenylacetate; 3-(2-Hydroxyphenyl)propanoate; trans-2-Hydroxycinnamate; alpha-Oxo-benzeneacetic acid; 3-Oxoadipyl-CoA; D-Phenylalanine; 2-Phenylacetamide; 2-Hydroxy-3-phenylpropenoate; N-Acetyl-L-phenylalanine; 4-Hydroxy-2-oxopentanoate; 3-(2,3-Dihydroxyphenyl)propanoate; Phenylacetylglutamine; 2-Hydroxy-6-oxonona-2,4-diene-1,9-dioate; Phenethylamine; 3-Hydroxyphenylacetate; Phenylacetylglycine; Phenyllactate; Phenylpropanoate; 2-Hydroxyphenylacetate; Phenylethyl alcohol; 2,6-Dihydroxyphenylacetate; Phenylacetic acid; 3-(3-Hydroxyphenyl)propanoic acid; cis-3-(Carboxy-ethyl)-3,5-cyclo-hexadiene-1,2-diol; trans-3-Hydroxycinnamate; cis-3-(3-Carboxyethenyl)-3,5-cyclohexadiene-1,2-diol; trans-2,3-Dihydroxycinnamate; 2-Hydroxy-6-ketononatrienedioate; 5-Carboxy-2-pentenoyl-CoA; (3S)-3-Hydroxyadipyl-CoA; Phenylglyoxylyl-CoA; 3-Oxo-5,6-dehydrosuberyl-CoA; 3-Oxo-5,6-dehydrosuberyl-CoA semialdehyde; 2-Oxepin-2(3H)-ylideneacetyl-CoA; 2-(1,2-Epoxy-1,2-dihydrophenyl)acetyl-CoA

The pathway described above: Phenylalanine metabolism - Equus caballus (horse)
KEGG pathway ecb00360
Class: Metabolism > Amino acid metabolism

## Related pathways
  Glycolysis / Gluconeogenesis; Citrate cycle (TCA cycle); Tyrosine metabolism; Phenylalanine, tyrosine and tryptophan biosynthesis

## References
  Nishizuka Y et al. [Cellular Functions and Metabolic Maps] (In Japanese) Tokyo Kagaku Dojin (1997)
  Arai H et al. Genetic organization and characteristics of the 3-(3-hydroxyphenyl)propionic acid degradation pathway of Comamonas testosteroni TA441. Microbiology 145 ( Pt 10):2813-20 (1999) doi:10.1099/00221287-145-10-2813
  Diaz E et al. Characterization of the hca cluster encoding the dioxygenolytic pathway for initial catabolism of 3-phenylpropionic acid in Escherichia coli K-12. J Bacteriol 180:2915-23 (1998) PMID:9603882
  Ferrandez A et al. Genetic characterization and expression in heterologous hosts of the 3-(3-hydroxyphenyl)propionate catabolic pathway of Escherichia coli K-12. J Bacteriol 179:2573-81 (1997) PMID:9098055
  Hwang JY et al. Simultaneous synthesis of 2-phenylethanol and L-homophenylalanine using aromatic transaminase with yeast Ehrlich pathway. Biotechnol Bioeng 102:1323-9 (2009) doi:10.1002/bit.22178
  Teufel R et al. Bacterial phenylalanine and phenylacetate catabolic pathway revealed. Proc Natl Acad Sci U S A 107:14390-5 (2010) doi:10.1073/pnas.1005399107
